CRISPR-Cas system in Superficieibacter HKU1

Genome GCF_029319185.1 (Gammaproteobacteria); 1 of 46 orthologous groups present.

- Cas9, CRISPR-Cas system type-II protein Cas9 (COG3513): P0H77_RS03235 (WP_276163560.1, 337 aa)
Not found in this genome: Cas3 (COG1203), Csm5 (COG1332), Cmr4 (COG1336), Csm3 (COG1337), Cas2 (COG1343), Cas10 (COG1353), Cmr1 (COG1367), Csm2 (COG1421), Cas4 (COG1468), Csx1 (COG1517), Cas1 (COG1518), Csm4 (COG1567), Cas6 (COG1583), Cmr6 (COG1604), Cas5 (COG1688), Cmr3 (COG1769), Cas7 (COG1857), Cas3 (COG2254), Cmr5 (COG3337), Csa3 (COG3415), Cas7 (COG3649), Csm6 (COG4006), Cas4 (COG4343), Cas6a (COG5551), Cas10d (COG5930), Cas12a (COG5931), Cas3f (COG5932), Cas5f (COG5933), Cas6e (COG5934), Cas6f (COG5935), Cas7f (COG5936), Cas8a4 (COG5937), Cas8b1 (COG5938), Cas8b2 (COG5939), Cas8b3 (COG5940), Cas8c (COG5941), Cas8e (COG5942), Cas8f (COG5943), Cas8g1 (COG5944), Csb1gr7 (COG5945), Csb5gr5 (COG5946), Csc1gr5 (COG5947), Csc2gr7 (COG5948), Cse2gr11 (COG5949), Csx10gr5 (COG5950)
